# Folate transport and metabolism - Perca flavescens (yellow perch)
KEGG pathway pflv04981
Organism: Perca flavescens (yellow perch) (Eukaryotes > Animals > Fishes > other Teleostei)
Projected from a reference pathway through KEGG orthologs, so not all of it need apply to this organism.
Class: Organismal Systems > Digestive system

Genes:
dhfr (114559267): dihydrofolate reductase-like [K00287; EC 1.5.1.3]
zgc:153031 (114560712): dihydrofolate reductase-like isoform X1 [K00287; EC 1.5.1.3]
mthfd1b (114546438): C-1-tetrahydrofolate synthase, cytoplasmic [K00288; EC 1.5.1.5, 3.5.4.9, 6.3.4.3]
114555694: betaine--homocysteine S-methyltransferase 1-like [K00544; EC 2.1.1.5]
114555876: betaine--homocysteine S-methyltransferase 1-like [K00544; EC 2.1.1.5]
114555939: betaine--homocysteine S-methyltransferase 1-like isoform X1 [K00544; EC 2.1.1.5]
bhmt (114570759): betaine--homocysteine S-methyltransferase 1 [K00544; EC 2.1.1.5]
zgc:172121 (114561289): uncharacterized protein LOC114561289 [K00547; EC 2.1.1.10]
mtr (114547940): methionine synthase [K00548; EC 2.1.1.13]
tyms (114549565): thymidylate synthase [K00560; EC 2.1.1.45]
shmt2 (114554497): serine hydroxymethyltransferase, mitochondrial [K00600; EC 2.1.2.1]
114558992: serine hydroxymethyltransferase, mitochondrial-like [K00600; EC 2.1.2.1]
114569821: serine hydroxymethyltransferase, cytosolic-like [K00600; EC 2.1.2.1]
shmt1 (114569971): serine hydroxymethyltransferase, cytosolic-like [K00600; EC 2.1.2.1]
fpgs (114571528): folylpolyglutamate synthase, mitochondrial [K01930; EC 6.3.2.17]
mthfs (114560485): 5-formyltetrahydrofolate cyclo-ligase [K01934; EC 6.3.3.2]
114556802: multidrug resistance-associated protein 1-like [K05665; EC 7.6.2.3]
abcc6a (114564745): multidrug resistance-associated protein 1-like isoform X1 [K05665; EC 7.6.2.3]
abcc1 (114569099): multidrug resistance-associated protein 1-like [K05665; EC 7.6.2.3]
abcc2 (114571714): ATP-binding cassette, subfamily C (CFTR/MRP), member 2 [K05666]
abcc3 (114547669): ATP-binding cassette, subfamily C (CFTR/MRP), member 3 [K05667]
abcc5 (114553055): ATP-binding cassette, subfamily C (CFTR/MRP), member 5 [K05668]
wu:fb13g09 (114562496): ATP-binding cassette, subfamily C (CFTR/MRP), member 5 [K05668]
114550770: multidrug resistance-associated protein 4-like isoform X1 [K05673]
slc22a6l (114567063): MFS transporter, OCT family, solute carrier family 22 (organic anion transporter), member 6 [K08203]
folr (114552884): folate receptor [K13649]
slco2b1 (114566242): solute carrier organic anion transporter family, member 2B [K14352]
slc19a1 (114551230): solute carrier family 19 (folate transporter), member 1 [K14609]
slc46a1 (114552472): MFS transporter, PCFT/HCP family, solute carrier family 46 (folate transporter), member 1 [K14613]
mthfr (114558693): methylenetetrahydrofolate reductase [K25004; EC 1.5.1.53]
